Ubiquinone and other terpenoid-quinone biosynthesis - Clavibacter sepedonicus
KEGG pathway cms00130
Organism: Clavibacter sepedonicus (Prokaryotes > Bacteria > Actinomycetota > Clavibacter)
Projected from a reference pathway through KEGG orthologs, so not all of it need apply to this organism.
Class: Metabolism > Metabolism of cofactors and vitamins

Ubiquinone (UQ), also called coenzyme Q, and plastoquinone (PQ) are electron carriers in oxidative phosphorylation and photosynthesis, respectively. The quinoid nucleus of ubiquinone is derived from the shikimate pathway; 4-hydroxybenzoate is directly formed from chorismate in bacteria, while it can be formed from either chorismate or tyrosine in yeast. The following biosynthesis of terpenoid moiety involves reactions of prenylation, decarboxylation, and three hydroxylations alternating with three methylations. The order of these reactions are somewhat different between bacteria and yeast. Phylloquinone (vitamin K1), menaquinone (vitamin K2), and tocopherol (vitamin E) are fat-soluble vitamins. Phylloquinone is a compound present in all photosynthetic plants serving as a cofactor for photosystem I-mediated electron transport. Menaquinone is an obligatory component of the electron-transfer pathway in bacteria.

[Menaquinone biosynthesis, chorismate (+ polyprenyl-PP) => menaquinol (module M00116, partly present)]
Step 1: Chorismate <=> Isochorismate (R01717, EC 5.4.4.2). Catalysed by menaquinone-specific isochorismate synthase: menF (CMS3013).
Step 2: Isochorismate => 2-Succinyl-5-enolpyruvyl-6-hydroxy-3-cyclohexene-1-carboxylate. Isochorismate + 2-Oxoglutarate <=> 2-Succinyl-5-enolpyruvyl-6-hydroxy-3-cyclohexene-1-carboxylate + CO2 (R08165, EC 2.2.1.9). Catalysed by 2-succinyl-5-enolpyruvyl-6-hydroxy-3-cyclohexene-1-carboxylate synthase: menD (CMS3017).
Step 3: 2-Succinyl-5-enolpyruvyl-6-hydroxy-3-cyclohexene-1-carboxylate => (1R,6R)-6-Hydroxy-2-succinylcyclohexa-2,4-diene-1-carboxylate. Reaction R08166. No gene is listed for this step.
Step 4: (1R,6R)-6-Hydroxy-2-succinylcyclohexa-2,4-diene-1-carboxylate => 2-Succinylbenzoate. 2-Succinylbenzoate + H2O <=> (1R,6R)-6-Hydroxy-2-succinylcyclohexa-2,4-diene-1-carboxylate (R04031, EC 4.2.1.113). Catalysed by o-succinylbenzoate synthase: menC (CMS2583).
Step 5: 2-Succinylbenzoate => 2-Succinylbenzoyl-CoA. ATP + 2-Succinylbenzoate + CoA <=> AMP + Diphosphate + 2-Succinylbenzoyl-CoA (R04030, EC 6.2.1.26). Catalysed by o-succinylbenzoate---CoA ligase: menE (CMS2585).
Step 6: 2-Succinylbenzoyl-CoA <=> 1,4-Dihydroxy-2-naphthoyl-CoA. 2-Succinylbenzoyl-CoA <=> 1,4-Dihydroxy-2-naphthoyl-CoA + H2O (R07263, EC 4.1.3.36). Catalysed by naphthoate synthase: menB (CMS2584).
Step 7: 1,4-Dihydroxy-2-naphthoyl-CoA => 1,4-Dihydroxy-2-naphthoate. Reaction R07262. No gene is listed for this step.
Step 8: 1,4-Dihydroxy-2-naphthoate + all-trans-Polyprenyl diphosphate => Demethylmenaquinol. all-trans-Polyprenyl diphosphate + 1,4-Dihydroxy-2-naphthoate <=> Demethylmenaquinol + Diphosphate + CO2 (R10757, EC 2.5.1.74). Catalysed by 1,4-dihydroxy-2-naphthoate polyprenyltransferase: menA (CMS3021).
Step 9: Demethylmenaquinol => Menaquinol. Demethylmenaquinol + S-Adenosyl-L-methionine <=> Menaquinol + S-Adenosyl-L-homocysteine (R09736, EC 2.1.1.163). Catalysed by demethylmenaquinone methyltransferase / 2-methoxy-6-polyprenyl-1,4-benzoquinol methylase: ubiE (CMS3012).

[Further reactions]
2-Methoxy-6-all-trans-polyprenyl-1,4-benzoquinol => 5-Methoxy-2-methyl-3-(all-trans-polyprenyl)benzene-1,4-diol. S-Adenosyl-L-methionine + 2-Methoxy-6-all-trans-polyprenyl-1,4-benzoquinol <=> S-Adenosyl-L-homocysteine + 5-Methoxy-2-methyl-3-(all-trans-polyprenyl)benzene-1,4-diol (R09737, EC 2.1.1.201). Catalysed by demethylmenaquinone methyltransferase / 2-methoxy-6-polyprenyl-1,4-benzoquinol methylase: ubiE.
Phylloquinone => Phylloquinol. Phylloquinone + NADH + H+ <=> Phylloquinol + NAD+ (R03816, EC 1.6.5.2). Catalysed by NAD(P)H dehydrogenase (quinone): CMS2973, CMS1718.
Menaquinone => Menaquinol. Menaquinone + H+ + NADH <=> Menaquinol + NAD+ (R02964, EC 1.6.5.2). Catalysed by NAD(P)H dehydrogenase (quinone): CMS2973, CMS1718.
2-Polyprenyl-6-methoxy-1,4-benzoquinone + S-Adenosyl-L-methionine <=> 2-Polyprenyl-3-methyl-6-methoxy-1,4-benzoquinone + S-Adenosyl-L-homocysteine (R08774). Catalysed by demethylmenaquinone methyltransferase / 2-methoxy-6-polyprenyl-1,4-benzoquinol methylase: ubiE.

[Compounds on the reference map, across all species]
L-Tyrosine; 4-Hydroxybenzoate; p-Coumaroyl-CoA; Chorismate; Geranyl diphosphate; Geranylgeranyl diphosphate; Ubiquinol; trans-Cinnamate; Homogentisate; 4-Coumarate; Menaquinone; Isochorismate; 3-(4-Hydroxyphenyl)pyruvate; Phylloquinone; alpha-Tocopherol; gamma-Tocopherol; 2-Succinylbenzoate; 4-Hydroxybenzoyl-CoA; 2-Succinylbenzoyl-CoA; Phylloquinol; 1,4-Dihydroxy-2-naphthoate; (R)-3-(4-Hydroxyphenyl)lactate; 4-(beta-D-Glucosyloxy)benzoate; all-trans-Nonaprenyl diphosphate; Phytyl diphosphate; 2-Polyprenylphenol; (1R,6R)-6-Hydroxy-2-succinylcyclohexa-2,4-diene-1-carboxylate; Menaquinol; all-trans-Polyprenyl diphosphate; 4-Hydroxy-3-polyprenylbenzoate; Vitamin K1 epoxide; Spirodilactone; Geranylhydroquinone; 2-Phytyl-1,4-naphthoquinone; delta-Tocopherol; beta-Tocopherol; alpha-Tocotrienol; beta-Tocotrienol; gamma-Tocotrienol; delta-Tocotrienol; 1,4-Dihydroxy-2-naphthoyl-CoA; 2-Methyl-6-phytylquinol; 2,3-Dimethyl-5-phytylquinol; 2-Succinyl-5-enolpyruvyl-6-hydroxy-3-cyclohexene-1-carboxylate; Plastoquinol-9; Futalosine; Dehypoxanthine futalosine; Cyclic dehypoxanthine futalosine; 1,4-Dihydroxy-6-naphthoate; Shikonin; 2-Polyprenyl-6-hydroxyphenol; 2-Polyprenyl-6-methoxyphenol; 3,4-Dihydroxy-5-polyprenylbenzoate; 3-Methoxy-4-hydroxy-5-polyprenylbenzoate; 2-Methyl-6-solanyl-1,4-benzoquinol; Geranyl-hydroxybenzoate; 3''-Hydroxy-geranylhydroquinone; Deoxyshikonin; Dihydroechinofuran; Dihydroshikonofuran; Demethylmenaquinol; 2-Methoxy-6-all-trans-polyprenyl-1,4-benzoquinol; 5-Methoxy-2-methyl-3-(all-trans-polyprenyl)benzene-1,4-diol; 2,3-Epoxymenaquinone; 6-Geranylgeranyl-2-methylbenzene-1,4-diol; 6-Geranylgeranyl-2,3-dimethylbenzene-1,4-diol; 3-[(1-Carboxyvinyl)oxy]benzoate; 6-Amino-6-deoxyfutalosine; Demethylphylloquinol; 3-Demethylubiquinol; 2-Carboxy-1,4-naphthoquinone

[Related pathways]
Oxidative phosphorylation; Phenylalanine, tyrosine and tryptophan biosynthesis; Terpenoid backbone biosynthesis
